A KEGG organism pathway
Organism: Comamonas antarctica (Prokaryotes > Bacteria > Betaproteobacteria > Comamonas)
Projected from a reference pathway through KEGG orthologs, so not all of it need apply to this organism.

Reactions:
L-Gulonate <=> L-Gulono-1,4-lactone. L-Gulono-1,4-lactone + H2O <=> L-Gulonate (R02933, EC 3.1.1.17). Catalysed by gluconolactonase: HUK68_05060, HUK68_18445.
D-Glucarate <=> 5-Dehydro-4-deoxy-D-glucarate. D-Glucarate <=> 5-Dehydro-4-deoxy-D-glucarate + H2O (R02752, EC 4.2.1.40). Catalysed by glucarate dehydratase: HUK68_10900, gudD (HUK68_11765).
5-Dehydro-4-deoxy-D-glucarate <=> 2,5-Dioxopentanoate. 5-Dehydro-4-deoxy-D-glucarate <=> 2,5-Dioxopentanoate + H2O + CO2 (R02279, EC 4.2.1.41). Catalysed by 5-dehydro-4-deoxyglucarate dehydratase: kdgD (HUK68_05050).
D-Glucarate <=> 2-Dehydro-3-deoxy-D-glucarate. D-Glucarate <=> 2-Dehydro-3-deoxy-D-glucarate + H2O (R08056, EC 4.2.1.40). Catalysed by glucarate dehydratase: HUK68_10900, gudD.
L-Lyxonate => 2-Dehydro-3-deoxy-L-arabinonate. L-Lyxonate <=> 2-Dehydro-3-deoxy-L-arabinonate + H2O (R12761, EC 4.2.1.176). Catalysed by L-lyxonate dehydratase: HUK68_00050.
2-Dehydro-3-deoxy-L-arabinonate <=> 2,5-Dioxopentanoate. 2-Dehydro-3-deoxy-L-arabinonate <=> 2,5-Dioxopentanoate + H2O (R02278, EC 4.2.1.43). Catalysed by 2-keto-3-deoxy-L-arabinonate dehydratase: HUK68_00055.
D-Galactarate <=> 5-Dehydro-4-deoxy-D-glucarate. D-Galactarate <=> 5-Dehydro-4-deoxy-D-glucarate + H2O (R05608, EC 4.2.1.42). Catalysed by galactarate dehydratase: garD (HUK68_05035).

The pathway described above: Ascorbate and aldarate metabolism - Comamonas antarctica
KEGG pathway aant00053
Class: Metabolism > Carbohydrate metabolism
